# Fanconi anemia pathway - Rhodamnia argentea (silver malletwood)
KEGG pathway rarg03460
Organism: Rhodamnia argentea (silver malletwood) (Eukaryotes > Plants > Eudicots > Myrtle family)
Projected from a reference pathway through KEGG orthologs, so not all of it need apply to this organism.
Class: Genetic Information Processing > Replication and repair

Interactions and regulation (reference wiring, genes placed by orthology)
* 115735603 [ATR] phosphorylates 115739492 [FANCM] and 115726793 [FANCI].
* 115739492 [FANCM] binds 115749587 [APITD1]/115752896 [APITD1]/115749479 [STRA13].
* 115743930 [WDR48] inhibits 115747524 [FANCL].
* 115741555 [TELO2] activates 115735603 [ATR].
* The complex of 115739492 [FANCM] + 115747524 [FANCL] + 115749220 [UBE2T] + 115749587 [APITD1]/115752896 [APITD1]/115749479 [STRA13] ubiquitinates 115726793 [FANCI] and 115750550 [FANCD2].
* 115750550 [FANCD2] activates 115745849 [BRCA2] and 115745201 [FAN1].
* 115745849 [BRCA2] activates 115741056 [RAD51].
* 115745201 [FAN1] activates the complex of 115735855 [MLH1] + 115742377 [PMS2].
* The complex of 115746672 [BLM]/115756919 [BLM] + 115741582 [RMI1] + 115754732 [RMI2] + 115725964 [TOP3]/115743337 [TOP3] binds 115739492 [FANCM] and 115733147 [RFA1] group (115733147 [RFA1], 115744393 [RFA1], 115756314 [RFA1], 115748818 [RFA2], 115750817 [RFA2], 115741841 [RPA3]).
* 115739586 [BRIP1] binds 115745849 [BRCA2].
* 115739586 [BRIP1] activates the complex of 115735855 [MLH1] + 115742377 [PMS2].
* 115745849 [BRCA2] activates 115744131 [RAD51L2].

Genes
* 115735603: serine/threonine-protein kinase ATR isoform X1 [K06640; EC 2.7.11.1]
* 115739492: DEAD-box ATP-dependent RNA helicase FANCM isoform X1 [K10896]
* 115749587: protein MHF1 homolog [K11511]
* 115752896: protein MHF1 homolog [K11511]
* 115749479: protein MHF2 homolog [K15360]
* 115741555: telomere length regulation protein TEL2 homolog isoform X1 [K11137]
* 115747524: E3 ubiquitin-protein ligase FANCL isoform X1 [K10606; EC 2.3.2.27]
* 115743930: WD repeat-containing protein 48 isoform X1 [K15361]
* 115749220: uncharacterized protein LOC115749220 isoform X1 [K13960; EC 2.3.2.23]
* 115726793: Fanconi anemia group I protein [K10895]
* 115750550: Fanconi anemia group D2 protein homolog isoform X1 [K10891]
* 115745849: protein BREAST CANCER SUSCEPTIBILITY 2 homolog B-like isoform X1 [K08775]
* 115744131: DNA repair protein RAD51 homolog 3 isoform X1 [K10870]
* 115741056: DNA repair protein RAD51 homolog [K04482]
* 115739586: Fanconi anemia group J protein homolog isoform X1 [K15362; EC 5.6.2.3]
* 115745201: fanconi-associated nuclease 1 homolog isoform X1 [K15363; EC 3.1.21.-, 3.1.4.1]
* 115735855: DNA mismatch repair protein MLH1 isoform X1 [K08734]
* 115742377: DNA mismatch repair protein PMS1 isoform X1 [K10858]
* 115735585: DNA repair protein REV1 isoform X1 [K03515; EC 2.7.7.-]
* 115751670: DNA polymerase zeta catalytic subunit isoform X1 [K02350; EC 2.7.7.7]
* 115755419: DNA polymerase eta isoform X1 [K03509; EC 2.7.7.7]
* 115755217: DNA polymerase kappa isoform X1 [K03511; EC 2.7.7.7]
* 115741582: recQ-mediated genome instability protein 1 [K10990]
* 115754732: uncharacterized protein LOC115754732 [K15365]
* 115725964: DNA topoisomerase 3-alpha isoform X1 [K03165; EC 5.6.2.1]
* 115743337: DNA topoisomerase 3-beta isoform X1 [K03165; EC 5.6.2.1]
* 115746672: ATP-dependent DNA helicase Q-like 3 isoform X1 [K10901; EC 5.6.2.4]
* 115756919: ATP-dependent DNA helicase Q-like 4A isoform X1 [K10901; EC 5.6.2.4]
* 115733147: replication protein A 70 kDa DNA-binding subunit B isoform X1 [K07466]
* 115744393: replication protein A 70 kDa DNA-binding subunit A isoform X1 [K07466]
* 115756314: replication protein A 70 kDa DNA-binding subunit A [K07466]
* 115748818: replication protein A 32 kDa subunit A-like isoform X1 [K10739]
* 115750817: replication protein A 32 kDa subunit B isoform X3 [K10739]
* 115741841: replication protein A 14 kDa subunit B-like [K10740]
* 115742214: crossover junction endonuclease MUS81 isoform X1 [K08991; EC 3.1.22.-]
* 115744120: crossover junction endonuclease EME1B-like [K10882; EC 3.1.22.-]
* 115743144: DNA repair endonuclease UVH1 [K10848; EC 3.1.-.-]
* 115743988: DNA excision repair protein ERCC-1 [K10849]
* 115736510: uncharacterized protein LOC115736510 [K15078; EC 3.6.1.-]
* 115742359: structure-specific endonuclease subunit slx1 isoform X1 [K15078; EC 3.6.1.-]
